Organism: Talaromyces islandicus. Proteins placed by automatic annotation (unreviewed entries).

Other members. Genes: PISL3812_00239 (A0A0U1LJD2), PISL3812_02482 (A0A0U1LQ11), PISL3812_04555 (A0A0U1LVV1)

Pathway: oxidative phosphorylation (energy metabolism) in Talaromyces islandicus.
